# Glycolysis / Gluconeogenesis - Vallitalea guaymasensis
KEGG pathway vgu00010
Organism: Vallitalea guaymasensis (Prokaryotes > Bacteria > Clostridia > Vallitalea)
Genes are placed on KEGG's reference pathway by orthology. The organism may not use every step.
Class: Metabolism > Carbohydrate metabolism

Glycolysis is the process of converting glucose into pyruvate and generating small amounts of ATP (energy) and NADH (reducing power). It is a central pathway that produces important precursor metabolites: six-carbon compounds of glucose-6P and fructose-6P and three-carbon compounds of glycerone-P, glyceraldehyde-3P, glycerate-3P, phosphoenolpyruvate, and pyruvate. Acetyl-CoA, another important precursor metabolite, is produced by oxidative decarboxylation of pyruvate. When the enzyme genes of this pathway are examined in completely sequenced genomes, the reaction steps of three-carbon compounds from glycerone-P to pyruvate form a conserved core module, which is found in almost all organisms and which sometimes contains operon structures in bacterial genomes. Gluconeogenesis is a synthesis pathway of glucose from noncarbohydrate precursors. It is essentially a reversal of glycolysis with minor variations of alternative paths.

Glycolysis (Embden-Meyerhof pathway), glucose => pyruvate (module M00001, complete in this genome)
1. alpha-D-Glucose => alpha-D-Glucose 6-phosphate. ATP + alpha-D-Glucose <=> ADP + alpha-D-Glucose 6-phosphate (R01786, EC 2.7.1.2). Catalysed by glucokinase: HYG85_08235, HYG85_14665.
2. alpha-D-Glucose 6-phosphate <=> D-Fructose 6-phosphate (R13199, EC 5.3.1.9). Catalysed by glucose-6-phosphate isomerase: HYG85_11040, HYG85_11195.
3. D-Fructose 6-phosphate => D-Fructose 1,6-bisphosphate. ATP + D-Fructose 6-phosphate <=> ADP + D-Fructose 1,6-bisphosphate (R00756, EC 2.7.1.11). Catalysed by 6-phosphofructokinase 1: pfkA (HYG85_08135); ATP-dependent phosphofructokinase / diphosphate-dependent phosphofructokinase: HYG85_00560, HYG85_11010, HYG85_11850, HYG85_17730.
4. D-Fructose 1,6-bisphosphate <=> Glycerone phosphate + D-Glyceraldehyde 3-phosphate (R01068, EC 4.1.2.13). Catalysed by fructose-bisphosphate aldolase, class II: fbaA (HYG85_02305), HYG85_05110, HYG85_05485, HYG85_11030, HYG85_16140, HYG85_18735, HYG85_22270.
5. Glycerone phosphate <=> D-Glyceraldehyde 3-phosphate. D-Glyceraldehyde 3-phosphate <=> Glycerone phosphate (R01015, EC 5.3.1.1). Catalysed by triosephosphate isomerase (TIM): HYG85_11020, HYG85_18295.
6. D-Glyceraldehyde 3-phosphate <=> 3-Phospho-D-glyceroyl phosphate. D-Glyceraldehyde 3-phosphate + Orthophosphate + NAD+ <=> 3-Phospho-D-glyceroyl phosphate + NADH + H+ (R01061, EC 1.2.1.12). Catalysed by glyceraldehyde 3-phosphate dehydrogenase (phosphorylating): gap (HYG85_18285).
7. 3-Phospho-D-glyceroyl phosphate <=> 3-Phospho-D-glycerate. ATP + 3-Phospho-D-glycerate <=> ADP + 3-Phospho-D-glyceroyl phosphate (R01512, EC 2.7.2.3). Catalysed by phosphoglycerate kinase: HYG85_18290.
8. 3-Phospho-D-glycerate <=> 2-Phospho-D-glycerate. 2-Phospho-D-glycerate <=> 3-Phospho-D-glycerate (R01518, EC 5.4.2.12). Catalysed by 2,3-bisphosphoglycerate-independent phosphoglycerate mutase: HYG85_18300; 2,3-bisphosphoglycerate-independent phosphoglycerate mutase: HYG85_15170.
9. 2-Phospho-D-glycerate <=> Phosphoenolpyruvate. 2-Phospho-D-glycerate <=> Phosphoenolpyruvate + H2O (R00658, EC 4.2.1.11). Catalysed by enolase 1/2/3: eno (HYG85_18305).
10. Phosphoenolpyruvate => Pyruvate. ATP + Pyruvate <=> ADP + Phosphoenolpyruvate (R00200, EC 2.7.1.40). Catalysed by pyruvate kinase: pyk (HYG85_02550).

Gluconeogenesis, oxaloacetate => fructose-6P (module M00003, complete in this genome)
1. Oxaloacetate => Phosphoenolpyruvate. ATP + Oxaloacetate <=> ADP + Phosphoenolpyruvate + CO2 (R00341, EC 4.1.1.49). Catalysed by phosphoenolpyruvate carboxykinase (ATP): HYG85_10910.
2. Phosphoenolpyruvate <=> 2-Phospho-D-glycerate. Reaction R00658 (eno), as in step 9 of module M00001.
3. 2-Phospho-D-glycerate <=> 3-Phospho-D-glycerate. Reaction R01518 (HYG85_18300, HYG85_15170), as in step 8 of module M00001.
4. 3-Phospho-D-glycerate <=> 3-Phospho-D-glyceroyl phosphate. Reaction R01512 (HYG85_18290), as in step 7 of module M00001.
5. 3-Phospho-D-glyceroyl phosphate <=> D-Glyceraldehyde 3-phosphate. Reaction R01061 (gap), as in step 6 of module M00001.
6. D-Glyceraldehyde 3-phosphate <=> Glycerone phosphate. Reaction R01015 (HYG85_11020, HYG85_18295), as in step 5 of module M00001.
7. Glycerone phosphate + D-Glyceraldehyde 3-phosphate <=> D-Fructose 1,6-bisphosphate. Reaction R01068 (fbaA, HYG85_05110, HYG85_05485, HYG85_11030, HYG85_16140, HYG85_18735, HYG85_22270), as in step 4 of module M00001.
8. D-Fructose 1,6-bisphosphate => D-Fructose 6-phosphate. D-Fructose 1,6-bisphosphate + H2O <=> D-Fructose 6-phosphate + Orthophosphate (R00762, EC 3.1.3.11). Catalysed by fructose-1,6-bisphosphatase III: HYG85_01230.

Further reactions
  Pyruvate <=> Acetyl-CoA. 2 Reduced ferredoxin + Acetyl-CoA + CO2 + 2 H+ <=> 2 Oxidized ferredoxin + Pyruvate + CoA (R01196, EC 1.2.7.1, 1.2.7.11). Catalysed by pyruvate ferredoxin oxidoreductase alpha subunit: porA (HYG85_09635), HYG85_10065; pyruvate ferredoxin oxidoreductase beta subunit: HYG85_09630; pyruvate ferredoxin oxidoreductase delta subunit: HYG85_09640; pyruvate ferredoxin oxidoreductase gamma subunit: HYG85_09645, HYG85_10070; 2-oxoglutarate/2-oxoacid ferredoxin oxidoreductase subunit alpha: HYG85_16620; 2-oxoglutarate/2-oxoacid ferredoxin oxidoreductase subunit beta: HYG85_16625.
  Enzyme N6-(dihydrolipoyl)lysine <=> Enzyme N6-(lipoyl)lysine. Enzyme N6-(dihydrolipoyl)lysine + NAD+ <=> Enzyme N6-(lipoyl)lysine + NADH + H+ (R07618, EC 1.8.1.4). Catalysed by dihydrolipoyl dehydrogenase: lpdA (HYG85_04825), lpdA (HYG85_21125).
  alpha-D-Glucose <=> beta-D-Glucose (R01602, EC 5.1.3.3). Catalysed by aldose 1-epimerase: HYG85_06735.
  beta-D-Glucose => beta-D-Glucose 6-phosphate. ATP + beta-D-Glucose <=> ADP + beta-D-Glucose 6-phosphate (R01600, EC 2.7.1.2). Catalysed by glucokinase: HYG85_08235, HYG85_14665.
  alpha-D-Glucose 6-phosphate <=> beta-D-Glucose 6-phosphate (R02739, EC 5.3.1.9). Catalysed by glucose-6-phosphate isomerase: HYG85_11040, HYG85_11195.
  alpha-D-Glucose 6-phosphate <=> beta-D-Fructose 6-phosphate (R02740, EC 5.3.1.9). Catalysed by glucose-6-phosphate isomerase: HYG85_11040, HYG85_11195.
  D-Fructose 6-phosphate <=> D-Fructose 1,6-bisphosphate. Diphosphate + D-Fructose 6-phosphate <=> Orthophosphate + D-Fructose 1,6-bisphosphate (R00764, EC 2.7.1.90). Catalysed by ATP-dependent phosphofructokinase / diphosphate-dependent phosphofructokinase: HYG85_00560, HYG85_11010, HYG85_11850, HYG85_17730.
  D-Glyceraldehyde 3-phosphate => 3-Phospho-D-glycerate. D-Glyceraldehyde 3-phosphate + NADP+ + H2O <=> 3-Phospho-D-glycerate + NADPH + H+ (R01058, EC 1.2.1.9). Catalysed by glyceraldehyde-3-phosphate dehydrogenase (NADP+): HYG85_01420.
  Pyruvate <=> Phosphoenolpyruvate. ATP + Pyruvate + Orthophosphate <=> AMP + Phosphoenolpyruvate + Diphosphate (R00206, EC 2.7.9.1). Catalysed by pyruvate, orthophosphate dikinase: HYG85_00780.
  Acetaldehyde <=> Acetate. Acetaldehyde + NAD+ + H2O <=> Acetate + NADH + H+ (R00710, EC 1.2.1.3). Catalysed by aldehyde dehydrogenase (NAD+): HYG85_07360.
  Ethanol <=> Acetaldehyde. Ethanol + NADP+ <=> Acetaldehyde + NADPH + H+ (R00746, EC 1.1.1.2). Catalysed by alcohol dehydrogenase (NADP+): HYG85_04805.
  Ethanol <=> Acetaldehyde. Ethanol + NAD+ <=> Acetaldehyde + NADH + H+ (R00754, EC 1.1.1.1). Catalysed by acetaldehyde dehydrogenase / alcohol dehydrogenase: adhE (HYG85_10560).
  D-Glucose 1-phosphate <=> alpha-D-Glucose 6-phosphate (R00959, EC 5.4.2.2). Catalysed by phosphoglucomutase: HYG85_09025.
  D-Glucose => alpha-D-Glucose 6-phosphate. Protein N(pi)-phospho-L-histidine + D-Glucose <=> Protein histidine + alpha-D-Glucose 6-phosphate (R02738, EC 2.7.1.199). Catalysed by sugar PTS system EIIA component: HYG85_08685.
  Salicin => Salicin 6-phosphate. Protein N(pi)-phospho-L-histidine + Salicin <=> Protein histidine + Salicin 6-phosphate (R04394, EC 2.7.1.-). Catalysed by sugar PTS system EIIA component: HYG85_08685.
  Arbutin => Arbutin 6-phosphate. Protein N(pi)-phospho-L-histidine + Arbutin <=> Protein histidine + Arbutin 6-phosphate (R05132, EC 2.7.1.-). Catalysed by sugar PTS system EIIA component: HYG85_08685.

Compounds on the reference map, across all species
Pyruvate; Acetyl-CoA; D-Glucose; Acetate; Oxaloacetate; Thiamin diphosphate; Phosphoenolpyruvate; Acetaldehyde; D-Fructose 6-phosphate; D-Glucose 1-phosphate; Glycerone phosphate; D-Glyceraldehyde 3-phosphate; (S)-Lactate; 3-Phospho-D-glycerate; beta-D-Glucose; 3-Phospho-D-glyceroyl phosphate; alpha-D-Glucose; D-Fructose 1,6-bisphosphate; Ethanol; 2-Phospho-D-glycerate; alpha-D-Glucose 6-phosphate; 2,3-Bisphospho-D-glycerate; beta-D-Glucose 6-phosphate; Salicin; 2-(alpha-Hydroxyethyl)thiamine diphosphate; Arbutin; Arbutin 6-phosphate; Salicin 6-phosphate; Enzyme N6-(lipoyl)lysine; Enzyme N6-(dihydrolipoyl)lysine; [Dihydrolipoyllysine-residue acetyltransferase] S-acetyldihydrolipoyllysine

Modules complete in this genome
  Glycolysis, core module involving three-carbon compounds (M00002)
  Gluconeogenesis, oxaloacetate => fructose-6P (M00003)
  Glycolysis (Embden-Meyerhof pathway), glucose => pyruvate (M00001)
  Pyruvate oxidation, pyruvate => acetyl-CoA (M00307)

Related pathways
  Citrate cycle (TCA cycle); Pentose phosphate pathway; Starch and sucrose metabolism; Pyruvate metabolism; Propanoate metabolism; Carbon fixation by Calvin cycle
